A KEGG organism pathway
Organism: Salinicoccus halodurans (Prokaryotes > Bacteria > Bacilli > Salinicoccus)
Derived from the reference map by orthology, which does not show that the pathway is active here.

## Reaction sequence 1 (genes listed for only part of it)
1) Malonyl-[acyl-carrier protein] => Malonyl-[acp] methyl ester. Reaction R09543. No gene is listed for this step.
2) Malonyl-[acp] methyl ester => 3-Ketoglutaryl-[acp] methyl ester. Malonyl-[acp] methyl ester + Malonyl-[acyl-carrier protein] <=> 3-Ketoglutaryl-[acp] methyl ester + CO2 + Acyl-carrier protein (R10115, EC 2.3.1.179). Catalysed by 3-oxoacyl-[acyl-carrier-protein] synthase II: AAT16_03415.
3) 3-Ketoglutaryl-[acp] methyl ester => 3-Hydroxyglutaryl-[acp] methyl ester. 3-Ketoglutaryl-[acp] methyl ester + NADPH + H+ <=> 3-Hydroxyglutaryl-[acp] methyl ester + NADP+ (R10116, EC 1.1.1.100). Catalysed by 3-oxoacyl-[acyl-carrier protein] reductase: AAT16_00375, AAT16_02300, AAT16_05690, AAT16_05945.
4) 3-Hydroxyglutaryl-[acp] methyl ester => Enoylglutaryl-[acp] methyl ester. 3-Hydroxyglutaryl-[acp] methyl ester <=> Enoylglutaryl-[acp] methyl ester + H2O (R10117, EC 4.2.1.59). Catalysed by 3-hydroxyacyl-[acyl-carrier-protein] dehydratase: AAT16_11640.
5) Enoylglutaryl-[acp] methyl ester => Glutaryl-[acp] methyl ester. Enoylglutaryl-[acp] methyl ester + NADPH + H+ <=> Glutaryl-[acp] methyl ester + NADP+ (R10118, EC 1.3.1.10). Catalysed by enoyl-[acyl-carrier protein] reductase I: AAT16_03485.
6) Glutaryl-[acp] methyl ester => 3-Ketopimeloyl-[acp] methyl ester. Glutaryl-[acp] methyl ester + Malonyl-[acyl-carrier protein] <=> 3-Ketopimeloyl-[acp] methyl ester + CO2 + Acyl-carrier protein (R10119, EC 2.3.1.179). Catalysed by 3-oxoacyl-[acyl-carrier-protein] synthase II: AAT16_03415.
7) 3-Ketopimeloyl-[acp] methyl ester => 3-Hydroxypimeloyl-[acp] methyl ester. 3-Ketopimeloyl-[acp] methyl ester + NADPH + H+ <=> 3-Hydroxypimeloyl-[acp] methyl ester + NADP+ (R10120, EC 1.1.1.100). Catalysed by 3-oxoacyl-[acyl-carrier protein] reductase: AAT16_00375, AAT16_02300, AAT16_05690, AAT16_05945.
8) 3-Hydroxypimeloyl-[acp] methyl ester => Enoylpimeloyl-[acp] methyl ester. 3-Hydroxypimeloyl-[acp] methyl ester <=> Enoylpimeloyl-[acp] methyl ester + H2O (R10121, EC 4.2.1.59). Catalysed by 3-hydroxyacyl-[acyl-carrier-protein] dehydratase: AAT16_11640.
9) Enoylpimeloyl-[acp] methyl ester => Pimeloyl-[acyl-carrier protein] methyl ester. Enoylpimeloyl-[acp] methyl ester + NADPH + H+ <=> Pimeloyl-[acyl-carrier protein] methyl ester + NADP+ (R10122, EC 1.3.1.10). Catalysed by enoyl-[acyl-carrier protein] reductase I: AAT16_03485.
10) Pimeloyl-[acyl-carrier protein] methyl ester => Pimeloyl-[acyl-carrier protein]. Reaction R09725. No gene is listed for this step.

## Further reactions
Dethiobiotin => Biotin. Dethiobiotin + Sulfur donor + 2 S-Adenosyl-L-methionine + 2 e- + 2 H+ <=> Biotin + 2 L-Methionine + 2 5'-Deoxyadenosine (R01078, EC 2.8.1.6). Catalysed by biotin synthase: AAT16_03895.
Biotin => Biotinyl-5'-AMP. ATP + Biotin <=> Diphosphate + Biotinyl-5'-AMP (R01074, EC 6.3.4.15). Catalysed by BirA family transcriptional regulator, biotin operon repressor / biotin---[acetyl-CoA-carboxylase] ligase: AAT16_07520.
Biotinyl-5'-AMP => Holo-[carboxylase]. Biotinyl-5'-AMP + Apo-[carboxylase] <=> AMP + Holo-[carboxylase] (R05145, EC 6.3.4.15). Catalysed by BirA family transcriptional regulator, biotin operon repressor / biotin---[acetyl-CoA-carboxylase] ligase: AAT16_07520.

Name of this pathway: Biotin metabolism - Salinicoccus halodurans
KEGG pathway shv00780
Class: Metabolism > Metabolism of cofactors and vitamins
